A KEGG organism pathway
Organism: Bubalus bubalis (water buffalo) (Eukaryotes > Animals > Mammals > Artiodactyla)
Derived from the reference map by orthology, which does not show that the pathway is active here.

[Genes]
- NGFR (102413808): tumor necrosis factor receptor superfamily member 16 [K02583]
- 102399908: membrane cofactor protein [K04007]
- 102400242: membrane cofactor protein-like [K04007]
- 102404366: membrane cofactor protein isoform X17 [K04007]
- CHRNA1 (102409702): acetylcholine receptor subunit alpha [K04803]
- NCAM1 (102397042): neural cell adhesion molecule 1 isoform X18 [K06491]
- NCAM2 (102406748): neural cell adhesion molecule 2 isoform X1 [K06491]
- SLAMF1 (102397533): signaling lymphocytic activation molecule family member 1 [K06536]
- CD209 (102407597): CD209 antigen [K06563]
- NECTIN4 (102403825): poliovirus receptor-related 4 [K06593]
- 102404528: asialoglycoprotein receptor 1 [K10063]
- NPC1 (102392857): NPC intracellular cholesterol transporter 1 isoform X1 [K12385]
- 102394636: low affinity immunoglobulin gamma Fc receptor II-b [K12560]

This pathway is Virion - Ebolavirus, Lyssavirus and Morbillivirus - Bubalus bubalis (water buffalo).
KEGG pathway bbub03265
Class: Genetic Information Processing > Information processing in viruses
